brassinosteroids inactivation

Organism: Arabidopsis thaliana Ler
Source: LerCyc enzyme list, placed on PMN pathways by enzyme name (computationally predicted pathway/genome database)

Identifier: PWY-6546
Pathway class: Metabolite Inactivation; Metabolic Clusters; Plant Hormone Degradation
Linked pathways: brassinolide -> brassinosteroid biosynthesis II -> brassinosteroid biosynthesis I; castasterone -> brassinosteroid biosynthesis II -> brassinosteroid biosynthesis I
Evidence in the reference record: experimental
References: PMID 14605216, 16214889

Summary (from the reference record of this pathway):
Brassinosteroids (BR) are growth-promoting plant hormones. Brassinolide is the most active BR, whereas 26-hydroxybrassinolide is an inactive hormone [PMID 14605216]. Two CYP450s have been identified in Arabidopsis to inactivate BR, however via different biochemical mechanisms. CYP734A1 (previously called CYP72B1) was shown, biochemically and genetically, to be a C-26 hydroxylase that inactivates BR by converting brassinolide and castasteron to 26-hydroxybrassinolide and 26-hydroxycastasterone, respectively [PMID 14605216]. CYP72C1 is a homolog of CYP734A1. Although metabolite analysis of CYP72C1 over-expression mutant indicated that brassinolide, castasterone, 6-deoxocastasterone, 3-dehydro-6-deoxoteasterone, 6-deoxotyphasterol and typhasterol are all potential substrates of CYP72C1, no corresponding C-26 hydroxylation products was found [PMID 15773851]. The mode of action for CYP72C1 is unclear. In addition to 26-hydroxylation, BR may be inactivated by 23-O-glucosulation. Over-expression of the Arabidopsis UDP-glucosyltransferase UGT73C5 in Arabidopsis plants led to BR-deficient phenotypes. Feeding the UGT73C5-overexpressing plants with castasterone (CS) and brassinolide (BL) caused a two orders of magnitude increase of 23-O-glucosides of CS and BL. The results suggested a role of glucosylation by UGT73C5 in BR homeostasis [PMID 16214889]. A brassinosteroid sulfotransferase activity was also found in Arabidopsis which indicating another possible route of BR-inactivation [PMID 17039368].

Reactions in order:
1. castasterone + 3'-phosphoadenylyl-sulfate => a castasterone-sulfate + adenosine 3',5'-bisphosphate (EC 2.8.2; RXN-10876)
   enzyme: castasterone sulfotransferase, encoded by GENE-AXX17_AT1G13890, GENE-AXX17_AT2G10130, GENE-AXX17_AT1G13900
2. brassinolide + 3'-phosphoadenylyl-sulfate => a brassinolide sulfate + adenosine 3',5'-bisphosphate (EC 2.8.2; RXN-10875)
   enzyme: brassinolide sulfotransferase, encoded by GENE-AXX17_AT1G13890, GENE-AXX17_AT2G10130, GENE-AXX17_AT1G13900
3. brassinolide + UDP-α-D-glucose => brassinolide-23-O-glucoside + UDP + H+ (EC 2.4.1; RXNQT-4397)
   no enzyme is linked to this step in the database
4. castasterone + UDP-α-D-glucose => castasterone-23-O-glucoside + UDP + H+ (EC 2.4.1; RXNQT-4398)
   no enzyme is linked to this step in the database
5. brassinolide + dioxygen + a reduced two electron carrier => 26-hydroxybrassinolide + H2O + an oxidized electron carrier (RXN-11541)
   enzyme: brassinolide C-26 hydroxylase, encoded by GENE-AXX17_AT2G44690, GENE-AXX17_AT4G31930, GENE-AXX17_AT2G44680, GENE-AXX17_AT2G22590, GENE-AXX17_AT1G69530
6. castasterone + dioxygen + a reduced two electron carrier => 26-hydroxycastasterone + H2O + an oxidized electron carrier (EC 1.14.14; RXN-11540)
   enzyme: castasterone C-26 hydroxylase, encoded by GENE-AXX17_AT2G44690, GENE-AXX17_AT4G31930, GENE-AXX17_AT2G44680, GENE-AXX17_AT2G22590, GENE-AXX17_AT1G69530

Genes (8): GENE-AXX17_AT1G13890, GENE-AXX17_AT2G10130, GENE-AXX17_AT1G13900, GENE-AXX17_AT2G44690, GENE-AXX17_AT4G31930, GENE-AXX17_AT2G44680, GENE-AXX17_AT2G22590, GENE-AXX17_AT1G69530
